GLYCOSIDE_HYDROLASES_GH43
Gossypium arboreum, PlantGSEA

GH43 Glycoside Hydrolases

Genes (3):
Cotton_A_36335, Cotton_A_09773, Cotton_A_22187
